UMP biosynthesis via salvage pathway in Mycobacterium simiae

Class: Pyrimidine metabolism. Proteins placed by automatic annotation (unreviewed entries).

Sub-pathway: UMP from uracil
Step 1 of 1: uracil phosphoribosyltransferase (EC 2.4.2.9). Genes: upp (B5M45_10315, A0A1X0Y8M1), upp (F0Q45_07220, A0A5B1BUB5)
  UMP + diphosphate = 5-phospho-alpha-D-ribose 1-diphosphate + uracil [RHEA:13017]
